Angptl6
Organism: Rattus norvegicus (translated from human by orthology)
Identifier: B2RYM1

Regulation collected from pathway and interaction resources:
A6HC66 regulates transcription of Angptl6 [HTRIdb; PMID 19828020]
Foxp3 regulates transcription of Angptl6 [HTRIdb; PMID 20554955]